Organism: Panicum hallii
Source: MapMan bin assignment (PLAZA 5.0)

Genes assigned to this bin (5):
Pahal.2G414600, Pahal.4G180900, Pahal.6G027800, Pahal.6G204500, Pahal.5G000600

MapMan bin: Protein modification > phosphorylation > TKL protein kinase superfamily > protein kinase (LRR-I)
Identifier: 18.4.1.1
Parent bin: Protein modification > phosphorylation > TKL protein kinase superfamily
